Beta-alanine betaine biosynthesis

Organism: Humulus lupulus var. lupulus
Source: Plant Reactome R-HLP-1119528; GO: amino-acid betaine biosynthetic process (GO:0006578)

Inferred computationally, by protein orthology, from the curated rice pathway; names of forms and residue numbers follow that pathway's proteins.

Part of: Amino acid biosynthesis

Steps in order:

Step 1: Beta-alanine methylation
Reaction: AdoMet + b-Ala → N-methyl-beta-alanine + AdoHcy
Compartment: cytosol
Catalysed by: HUMLU_pri_004739F.g12.t1, amine N-methyltransferase activity (EC 2.1.1.49)
Where:
  AdoMet = S-adenosyl-L-methionine zwitterion
  b-Ala = beta-alanine zwitterion
  AdoHcy = S-adenosyl-L-homocysteine zwitterion
Follows, from another pathway: Conversion of 3-aminopropionaldehyde to beta-alanine (in Beta-alanine biosynthesis I)
Next: step 2

Step 2: N-methyl-beta-alanine methylation
Reaction: N-methyl-beta-alanine + AdoMet → N,N-dimethyl-beta-alanine + AdoHcy
Compartment: cytosol
Next: step 3

Step 3: beta-alanine-betaine biosynthesis
Reaction: N,N-dimethyl-beta-alanine + AdoMet → beta-alanine betaine + AdoHcy
Compartment: cytosol

Participating genes (1): HUMLU_pri_004739F.g12.t1